Organism: Oropetium thomaeum
Source: MapMan bin assignment (PLAZA 5.0)

Genes assigned to this bin (4):
Ot_Chr2_gn33141, Ot_Chr7_gn38143, Ot_Chr3_g17750, Ot_Chr9_g02421

MapMan bin: Phytohormone action > signalling peptides > NCRP (non-cysteine-rich-peptide) category > IDL-peptide activity > IDA/IDL-peptide receptor (HAESA)
Identifier: 11.10.1.5.2
Parent bin: Phytohormone action > signalling peptides > NCRP (non-cysteine-rich-peptide) category > IDL-peptide activity
